Porphyrin and chlorophyll metabolism in unclassified Atopobiaceae (metagenomic species pangenome msp_1142)
Subsystem of Gut microbiome atlas model msp_1142, a genome-scale metabolic model of unclassified Atopobiaceae (metagenomic species pangenome msp_1142). It holds 16 reactions.
The model file names no subsystems; reactions are grouped by the subsystem or pathway that their identifiers have in BiGG, VMH, KEGG or MetaCyc, so a group may be only a fragment of its pathway.

1. 5-Aminolevulinate hydro-lyase(adding 5-aminolevulinate and, EC 4.2.1.24
   2 5-Aminolevulinate => 2 H2O + H+ + Porphobilinogen  (cytosol)

2. Porphobilinogen ammonia-lyase (polymerizing), EC 2.5.1.61, 4.3.1.8
   H2O + 4 Porphobilinogen => 4 NH3 + Hydroxymethylbilane  (cytosol)

3. Hydroxymethylbilane hydro-lyase(cyclizing), EC 4.2.1.75
   Hydroxymethylbilane <=> H2O + UroporphyrinogenIII  (cytosol)

4. Protoporphyrin ferro-lyase, EC 4.99.1.1
   Protoporphyrin + Fe2+ => Heme + 2 H+  (cytosol)

5. (S)-4-Amino-5-oxopentanoate 4,5-aminomutase, EC 5.4.3.8
   5-Aminolevulinate <=> L-Glutamate1-semialdehyde  (cytosol)

6. L-glutamate-semialdehyde: NADP+, EC 1.2.1.70
   NADPH + H+ + L-Glutamyl-tRNA-Glu <=> NADP + L-Glutamate1-semialdehyde + tRNA-Glu  (cytosol)

7. L-Glutamate:tRNA(Glu) ligase (AMP-forming), EC 6.1.1.17, 6.1.1.24
   ATP + L-Glutamate + H+ + tRNA-Glu => PPi + AMP + L-Glutamyl-tRNA-Glu  (cytosol)

8. alpha-ribazole 5-phosphate phosphatase, EC 3.1.3.73
   H2O + alpha-Ribazole 5'-phosphate => Phosphate + H+ + alpha-Ribazole  (cytosol)

9. Adenosylcobalamin 5'-phosphate synthase, EC 2.7.8.26
   alpha-Ribazole + Adenosylcobinamide-GDP <=> GMP + Calomide  (cytosol)

10. cob(I)alamin adenosyltransferase, EC 2.5.1.17
   ATP + Cbl <=> Calomide + Triphosphate  (cytosol)

11. ATP:cob(I)yrinic acid-a,c-diamide Cobeta-adenosyltransferase, EC 2.5.1.17
   Triphosphate + Adenosyl cobyrinate diamide => ATP + Cob(I)yrinate diamide  (cytosol)

12. ATP:cobinamide Cobeta-adenosyltransferase, EC 2.5.1.17
   Triphosphate + Adenosyl cobinamide => ATP + Cobinamide  (cytosol)

13. Adenosyl cobinamide kinase, EC 2.7.1.156
   ADP + H+ + Adenosyl cobinamide phosphate => ATP + Adenosyl cobinamide  (cytosol)

14. Adenosyl cobinamide phosphate guanyltransferase, EC 2.7.7.62
   GTP + H+ + Adenosyl cobinamide phosphate <=> PPi + Adenosylcobinamide-GDP  (cytosol)

15. rxn04413, EC 2.7.1.156
   GDP + H+ + Adenosyl cobinamide phosphate => GTP + Adenosyl cobinamide  (cytosol)

16. coproporphyrinogen-III:S-adenosyl-L-methionine, EC 1.3.99.22
   2 S-Adenosyl-L-methionine + CoproporphyrinogenIII <=> 2 CO2 + 2 L-Methionine + ProtoporphyrinogenIX + 2 5'-Deoxyadenosine  (cytosol)